# Novobiocin biosynthesis - Bacillus caldolyticus
KEGG pathway bcal00401
Organism: Bacillus caldolyticus (Prokaryotes > Bacteria > Bacilli > Geobacillus)
Derived from the reference map by orthology, which does not show that the pathway is active here.
Class: Metabolism > Biosynthesis of other secondary metabolites

[Reactions]
- L-Tyrosine <=> 3-(4-Hydroxyphenyl)pyruvate. L-Tyrosine + 2-Oxoglutarate <=> 3-(4-Hydroxyphenyl)pyruvate + L-Glutamate (R00734, EC 2.6.1.1, 2.6.1.9). Catalysed by aspartate aminotransferase: CWI35_17575; histidinol-phosphate aminotransferase: CWI35_17430.
- Prephenate => 3-(4-Hydroxyphenyl)pyruvate. Prephenate + NAD+ <=> 3-(4-Hydroxyphenyl)pyruvate + CO2 + NADH + H+ (R01728, EC 1.3.1.12). Catalysed by prephenate dehydrogenase: CWI35_17435.
